Pyruvate fermentation to lactate in Fonsecaea pedrosoi CBS 271.37

Class: Fermentation. Proteins placed by automatic annotation (unreviewed entries).

Sub-pathway: (S)-lactate from pyruvate
Step 1 of 1: L-lactate dehydrogenase (EC 1.1.1.27). Genes: Z517_08865 (A0A0D2GKL8)
  (S)-lactate + NAD(+) = pyruvate + NADH + H(+) [RHEA:23444]
